TRNA-queuosine biosynthesis in Anaerolinea thermophila UNI-1

Class: tRNA modification. Proteins placed by automatic annotation (unreviewed entries).

Member: S-adenosylmethionine:tRNA ribosyltransferase-isomerase (EC 2.4.99.17). Genes: queA (ANT_19880, E8N6F0)
  7-aminomethyl-7-carbaguanosine(34) in tRNA + S-adenosyl-L-methionine = epoxyqueuosine(34) in tRNA + adenine + L-methionine + 2 H(+) [RHEA:32155]
